# Biotin metabolism - Dermatophagoides pteronyssinus (European house dust mite)
KEGG pathway dpte00780
Organism: Dermatophagoides pteronyssinus (European house dust mite) (Eukaryotes > Animals > other Arthropods > Chelicerates)
Derived from the reference map by orthology, which does not show that the pathway is active here.
Class: Metabolism > Metabolism of cofactors and vitamins

Biotin (vitamin H or vitamin B7) is the essential cofactor of biotin-dependent carboxylases, such as pyruvate carboxylase and acetyl-CoA carboxylase. Mammals cannot synthesize biotin, while in bacteria, fungi, and plants it is synthesized from pimelate thioester through different pathways. In E. coli and many organisms, pimelate thioester is derived from malonyl-ACP. The pathway starts with the methylation to malonyl-ACP methyl ester, followed by the fatty acid chain elongation cycle to form pimeloyl-ACP methyl ester, which is then demethylated to form pimeloyl-ACP. Pimeloyl-ACP is converted to biotin through the final four steps in the biotin bicyclic ring assembly, which are conserved among biotin-producing organisms. In B. subtilis, biotin is derived from pimeloyl-ACP formed by oxidative cleavage of long-chain acyl-ACPs. Some bacteria synthesize biotin from pimeloyl-CoA derived from pimelate. Biotin is covalently attached to biotin-dependent carboxylase by biotin protein ligase, also known as holocarboxylase synthase in mammals, to form an active holocarboxylase. After degradation of the biotinylated carboxylase into biocytin, it is further degraded by biotinidase to release free biotin, which is recycled in holocarboxylase synthesis. Biotin is catabolized by beta-oxidation of the valeric acid side chain or oxidation of sulfur in the heterocyclic ring.

Reactions
  Malonyl-[acp] methyl ester => 3-Ketoglutaryl-[acp] methyl ester. Malonyl-[acp] methyl ester + Malonyl-[acyl-carrier protein] <=> 3-Ketoglutaryl-[acp] methyl ester + CO2 + Acyl-carrier protein (R10115, EC 2.3.1.179). Catalysed by 3-oxoacyl-[acyl-carrier-protein] synthase II: 113788815.
  Glutaryl-[acp] methyl ester => 3-Ketopimeloyl-[acp] methyl ester. Glutaryl-[acp] methyl ester + Malonyl-[acyl-carrier protein] <=> 3-Ketopimeloyl-[acp] methyl ester + CO2 + Acyl-carrier protein (R10119, EC 2.3.1.179). Catalysed by 3-oxoacyl-[acyl-carrier-protein] synthase II: 113788815.
  Biotin => Biotinyl-5'-AMP. ATP + Biotin <=> Diphosphate + Biotinyl-5'-AMP (R01074, EC 6.3.4.10, 6.3.4.11, 6.3.4.15, 6.3.4.9). Catalysed by biotin---protein ligase: Hcs (113790808).
  Biotinyl-5'-AMP => Holo-[carboxylase]. Biotinyl-5'-AMP + Apo-[carboxylase] <=> AMP + Holo-[carboxylase] (R05145, EC 6.3.4.10, 6.3.4.11, 6.3.4.15, 6.3.4.9). Catalysed by biotin---protein ligase: Hcs.
